L-serine biosynthesis in Nocardia brasiliensis ATCC 700358

Class: Amino-acid biosynthesis. Proteins placed by automatic annotation (unreviewed entries).

Sub-pathway: L-serine from 3-phospho-D-glycerate
Step 1 of 3: phosphoglycerate dehydrogenase (EC 1.1.1.95); 2-oxoglutarate reductase (EC 1.1.1.399). Genes: O3I_031755 (K0F4Z6)
  (2R)-3-phosphoglycerate + NAD(+) = 3-phosphooxypyruvate + NADH + H(+) [RHEA:12641]
  (R)-2-hydroxyglutarate + NAD(+) = 2-oxoglutarate + NADH + H(+) [RHEA:49612]
Step 2 of 3: phosphoserine transaminase (EC 2.6.1.52). Genes: serC (O3I_003680, K0ENX0)
  O-phospho-L-serine + 2-oxoglutarate = 3-phosphooxypyruvate + L-glutamate [RHEA:14329]
  4-(phosphooxy)-L-threonine + 2-oxoglutarate = (R)-3-hydroxy-2-oxo-4-phosphooxybutanoate + L-glutamate [RHEA:16573]
Step 3 of 3: phosphoserine phosphatase (EC 3.1.3.3). Genes: O3I_032180 (K0F539)
  O-phospho-L-serine + H2O = L-serine + phosphate [RHEA:21208]
  O-phospho-D-serine + H2O = D-serine + phosphate [RHEA:24873]
